# capecitabine pharmacodynamics pathway

Organism: Chlorocebus sabaeus
Source: Rat Genome Database Pathway Ontology annotations
Evidence codes: ISO sequence orthology

The pathway of capecitabine-target interaction and of the biochemical or physiological responses to drug. Capecitabine  is used in the treatment of numerous cancers. Genetic variations can cause differences in the response of the organism to the drug.

Genes annotated directly: ISO from SMPDB (5):
- SLC28A1 (solute carrier family 28 member 1)
- LOC103233018 (liver carboxylesterase 1)
- CDA (cytidine deaminase)
- TYMS (thymidylate synthetase)
- TYMP (thymidine phosphorylase)

Identifier: PW:0002133
Parent terms: is a capecitabine drug pathway
